TCA cycle IV (2-oxoglutarate decarboxylase) in Chlorella ohadii
Subsystem of Chlorella Ohadii GEM (fayazsoleymani/c_ohadii_GEM), a genome-scale metabolic model of Chlorella ohadii. It holds 9 reactions and 21 genes.

- acetyl-CoA + glyoxylate + H2O → CoA + (S)-malate + H+ in the cytoplasm. malate synthase A;Malate synthase G GlcB;malate synthase G (EC 2.3.3.9), encoded by KAI7842679.1 or KAI7842680.1 or KAI7843294.1 or KAI7843295.1 or KAI7843968.1.
- H2O + NADP+ + succinate semialdehyde → 2 H+ + NADPH + succinate in the mitochondrion. succinate semialdehyde dehydrogenase;succinate-semialdehyde dehydrogenase;succinate-semialdehyde dehydrogenase (NADP+);succinate semialdehyde dehydrogenase (NADP+) (EC 1.2.1.79), encoded by KAI7841070.1 or KAI7843680.1.
- succinate + ETR-Quinones → fumarate + ETR-Quinols in the mitochondrion. succinate dehydrogenase (quinone) (EC 1.3.5.1), encoded by KAI7835908.1.
- H2O + fumarate → (S)-malate in the mitochondrion. fumarase;fumarase B;fumarate hydratase;fumarase C;fumarase A (EC 4.2.1.2), encoded by KAI7836418.1.
- (S)-malate + NAD+ → oxaloacetate + H+ + NADH in the mitochondrion. malate dehydrogenase;malate dehydrogenase (NAD-linked);malate dehydrogenase (NAD) (EC 1.1.1.37), encoded by (KAI7836254.1 and KAI7845353.1) or KAI7836927.1 or KAI7845195.1.
- oxaloacetate + H2O + acetyl-CoA → citrate + H+ + CoA in the mitochondrion. citrate synthase (EC 2.3.3.3, 2.3.3.16, 2.3.3.1), encoded by KAI7838690.1 or KAI7839387.1 or KAI7837259.1 or KAI7838692.1 or KAI7838041.1 or KAI7838691.1.
- citrate → H2O + cis-Aconitate in the mitochondrion. citrate dehydratase;aconitase;aconitate hydratase;citrate hydro-lyase;citrate hydro-lyase (cis-aconitate-forming);Cytoplasmic aconitate hydratase, encoded by KAI7840319.1. Closed in the default model.
- H2O + cis-Aconitate → D-threo-isocitrate in the mitochondrion. D-threo-isocitrate hydro-lyase (cis-aconitate-forming);aconitate hydratase;aconitase, encoded by KAI7840319.1. Closed in the default model.
- NADP+ + D-threo-Isocitric acid → 2-oxoglutarate + CO2 + NADPH in the cytoplasm. NADP+-dependent isocitrate dehydrogenase;NADP-dependent isocitrate dehydrogenase (EC 1.1.1.42), encoded by KAI7835418.1. Closed in the default model.